Organism: Zostera marina
Source: MapMan bin assignment (PLAZA 5.0)

Genes assigned to this bin (3):
- Zosma06g02440
- Zosma02g14710
- Zosma01g13160

MapMan bin: Chromatin organisation > post-translational histone modification > histone lysine methylation > JmjC group histone demethylase activities > histone demethylase (PKDM8)
Identifier: 12.3.3.8.5
Parent bin: Chromatin organisation > post-translational histone modification > histone lysine methylation > JmjC group histone demethylase activities
